Development of pulmonary dendritic cells and macrophage subsets
Mus musculus pathway, WikiPathways WP3892
This pathway was inferred from Homo sapiens pathway WP3892.gpml (WP3892_r141582) with a 100.0% conversion rate.
Classified as: hematopoietic stem cell; plasmacytoid dendritic cell; dendritic cell; regulatory pathway; plasmacytoid dendritic cell, human; common myeloid progenitor; common dendritic progenitor; bone marrow hematopoietic cell; macrophage dendritic cell progenitor

Development of pulmonary DC and macrophage subsets. This model of pulmonary DC and macrophage subset differentiation in mice summarizes recent findings suggesting early lineage commitment of cDCs in the BM and differentiation of monocytes into different population with DC, macrophage, or suppressive functions. All DC subsets present in the lung originate from hematopoietic progenitors (HSC) that differentiate into a common myeloid progenitor (CMP). Such CMPs further differentiate to a common DC progenitors (CDPs) or macrophage DC progenitors (MDPs). MDPs give rise to a common monocyte precursor (cMoP). In a CSF-1-dependent mechanism, Ly6Chi monocytes develop, which can further differentiate into Ly6Clo monocytes. Such Ly6Clo monocytes may also derive directly from cMoPs. Both monocyte populations can enter the lung and become monocyte-derived DCs, macrophages, or suppressor cells (25, 62). CDPs also serve as precursors for pDCs and pre-cDCs. Recent studies suggest that the two cDC populations deriving from the pre-cDC progenitor, i.e., CD103+ cDCs and CD11b+ cDCs, arise already in the bone marrow as pre-cDC1/cDC2 subtypes. One study suggested that pulmonary monocytes may differentiate into pulmonary CD103+ and CD11b+ DC; however, it is unclear whether such cells are phenotypically and functionally identical to CD103+ and CD11b+ cDCs. Activation of defined transcription factors (in blue) at distinct time points is critical for lineage commitment of the different DC precursors. During the early developmental stages, important transcription factors include STAT3, IRF8, and PU.1. At later stages, E2-2 is decisive for pDC commitment of CDPs. BATF3 and IRF8 are associated with the CD103+ cDC and IRF4 with the CD11b+ differentiation. In addition to the transcription factors, several growth factors (in green) play key functions in the development of pre-cDCs and the different DC subsets, in particular Flt3L, CSF-1 (M-CSF), and CSF-2 (GM-CSF). The lung contains two major macrophage populations, i.e., alveolar and interstitial macrophages (AMs and IMs, respectively). It is now well appreciated that AMs derive from yolk sac and fetal liver progenitors that colonize the embryonic lung and are maintained by self-renewal at steady state. The origin of IMs remains elusive. Some data suggest that they represent monocyte-derived macrophages.

Proteins on this pathway have targeted assays available via the CPTAC Assay Portal

How the pathway is wired (the order is not curated; it follows the arrows of the diagram):
1. HSC leads to CMP (promoted by Spi1)
2. CMP leads to MDP (promoted by (Flt3l, Stat3, Spi1, Irf8, Csf1))
3. CMP leads to CDP (dashed line)
4. MDP leads to cMoP (promoted by Csf1)
5. MDP leads to CDP (promoted by (Stat3, Flt3l, Spi1))
6. cMoP leads to Ly6C-hi Monocytes (promoted by Csf1)
7. cMoP leads to Ly6C-lo Monocytes (promoted by Csf1; dashed line)
8. Ly6C-hi Monocytes leads to Ly6C-lo Monocytes
9. Ly6C-hi Monocytes leads to Ly6C-hi Monocytes
10. Ly6C-lo Monocytes leads to Ly6C-lo Monocytes
11. Ly6C-lo Monocytes leads to Ly6C-lo Monocytes (dashed line)
12. Ly6C-hi Monocytes leads to CD11b+ Monocyte-derived macrophage
13. Ly6C-hi Monocytes leads to Monocyte-derived macrophage
14. Ly6C-hi Monocytes leads to CD103+ Monocyte-derived DC (dashed line)
15. Monocyte-derived macrophage leads to Interstitial macrophage (dashed line)
16. CDP leads to Pre-pDC (promoted by (Ikzf1, Irf8, Stat3, Spi1, Tcf4), (Tpo, Flt3l, Csf1))
17. CDP leads to Pre-cDC (promoted by (Flt3l, Spi1, Csf1); dashed line)
18. Pre-pDC leads to pDC (promoted by Runx2)
19. pDC leads to pDC (promoted by Flt3l)
20. Pre-cDC leads to Pre-cDC2 (dashed line)
21. Pre-cDC leads to Pre-cDC1 (dashed line)
22. Pre-cDC leads to Pre-cDC (promoted by Id2; dashed line)
23. Pre-cDC2 leads to Pre-cDC2 (dashed line)
24. Pre-cDC2 leads to Pre-cDC2 (promoted by Irf4; dashed line)
25. Pre-cDC1 leads to Pre-cDC1 (dashed line)
26. Pre-cDC1 leads to Pre-cDC1 (promoted by (Irf8, Batf3); dashed line)
27. Pre-cDC1 leads to CD103+ DC (dashed line)
28. Pre-cDC leads to Pre-cDC (dashed line)
29. Pre-cDC leads to CD103+ DC (promoted by (Irf8, Batf3); dashed line)
30. Pre-cDC leads to CD11b+ DC (promoted by (Flt3l, Irf4, Csf1, Csf2); dashed line)
31. Ly6C-lo Monocytes leads to Alveolar macrophage (promoted by Csf2)

Members (13): Id2, Irf4, Runx2, Flt3l, Ikzf1, Stat3, Irf8, Csf2, Spi1, Tpo, Csf1, Tcf4, Batf3

Diagram labels: Pathways found in independent studies; Pathways found in single study / controversial; MDP: Monocyte-macrophage DC progenitor; HSC: Hematopoietic stem cells; CDP: Common DC progenitor; CMP: Common myeloid progenitor; cMoP: Common monocyte progenitor; cDC: Conventional DC; pDC: Plasmacytoid DC; Bone marrow; Yolk sac; Fetal liver; Blood; Lung
Notes on components:
- Spi1: "PU.1" originally
References:
- Hoffmann F et al. (2016) Origin, Localization, and Immunoregulatory Properties of Pulmonary Phagocytes in Allergic Asthma. Front Immunol. PMID 27047494